414765.3 (emmamglass/ProbioticsAndWomensHealth): Lysine degradation
Organism: Vibrio cidicii
3 reactions and 4 genes.
The model file names no subsystems; reactions are grouped by the subsystem or pathway that their identifiers have in BiGG, VMH, KEGG or MetaCyc, so a group may be only a fragment of its pathway.
Identifiers like vvy:VVA0771 are KEGG genes, often of other species, which seem to stand in for this genome's matching genes.

reaction | equation | compartment | EC | gene rule | PMID
Crotonyl-Coa Reductase (Nad+) | Butyryl-CoA + NAD <-> NADH + H+ + Crotonyl-CoA | cytosol | 1.3.1.44, 1.3.8.1 | vvy:VVA0771 or vvu:VV1_2829 | -
L-Lysine 2,3-aminomutase | L-Lysine <-> L-beta-Lysine | cytosol | 5.4.3.2 | tgr:Tgr7_1231 | -
glutarate-semialdehyde:NAD+ oxidoreductase | 5-Oxopentanoate + H2O + NAD <-> Glutarate + NADH + 2 H+ | cytosol | 1.2.1.20 | vow:A9237_10645 | -

Genes: vvy:VVA0771, vvu:VV1_2829, tgr:Tgr7_1231, vow:A9237_10645